Organism: Legionella sainthelensi. Proteins placed by automatic annotation (unreviewed entries).

Sub-pathway: (S)-tetrahydrodipicolinate from L-aspartate
Step 3 of 4: 4-hydroxy-tetrahydrodipicolinate synthase (EC 4.3.3.7). Genes: dapA (CAB17_07345, A0A2H5FK18)
  L-aspartate 4-semialdehyde + pyruvate = (2S,4S)-4-hydroxy-2,3,4,5-tetrahydrodipicolinate + H2O + H(+) [RHEA:34171]

Sub-pathway: LL-2,6-diaminopimelate from (S)-tetrahydrodipicolinate (succinylase route)
Step 1 of 3: 2,3,4,5-tetrahydropyridine-2,6-dicarboxylate N-succinyltransferase (EC 2.3.1.117). Genes: dapD (CAB17_08540, A0A2H5FKP3)
  (S)-2,3,4,5-tetrahydrodipicolinate + succinyl-CoA + H2O = (S)-2-succinylamino-6-oxoheptanedioate + CoA [RHEA:17325]
Step 3 of 3: succinyl-diaminopimelate desuccinylase (EC 3.5.1.18). Genes: dapE (CAB17_08535, A0A2H5FKM2)
  N-succinyl-(2S,6S)-2,6-diaminopimelate + H2O = (2S,6S)-2,6-diaminopimelate + succinate [RHEA:22608]

Sub-pathway: DL-2,6-diaminopimelate from LL-2,6-diaminopimelate
Step 1 of 1: diaminopimelate epimerase (EC 5.1.1.7). Genes: dapF (CAB17_06815, A0A2H5FJS4)
  (2S,6S)-2,6-diaminopimelate = meso-2,6-diaminopimelate [RHEA:15393]

Not placed at a step:
Other members. Genes: lysA (CAB17_09710, A0A2H5FL71)

Pathway: L-lysine biosynthesis via DAP pathway (amino-acid biosynthesis) in Legionella sainthelensi.
